Regulon: F775_09661 targets
Species: Aegilops tauschii
Database: PlantRegMap
Method: promoter scan with the factor's binding motif, no further support

Genes with the motif in their promoter (361):
EPlATAG00000000034 EPlATAG00000000272 EPlATAG00000000384 EPlATAG00000000542 EPlATAG00000000604 EPlATAG00000000711 EPlATAG00000000786 EPlATAG00000000878 EPlATAG00000000952 EPlATAG00000000962 EPlATAG00000001038 EPlATAG00000001046 EPlATAG00000001230 EPlATAG00000001481 EPlATAG00000001501 EPlATAG00000001610 EPlATAG00000001874 EPlATAG00000001923 EPlATAG00000002309 EPlATAG00000002333 EPlATAG00000002414 EPlATAG00000002423 EPlATAG00000002429 EPlATAG00000002461 EPlATAG00000002550
EPlATAG00000002565 EPlATAG00000002735 EPlATAG00000002748 EPlATAG00000002778 EPlATAG00000002895 EPlATAG00000002939 EPlATAG00000002947 EPlATAG00000003050 EPlATAG00000003055 EPlATAG00000010019 EPlATAG00000010046 EPlATAG00000010073 EPlATAG00000010096 F775_00022 F775_00030 F775_00053 F775_00231 F775_00253 F775_00379 F775_00477 F775_00641 F775_00662 F775_00922 F775_00945 F775_01363
F775_01480 F775_01629 F775_01789 F775_02008 F775_02126 F775_02150 F775_02353 F775_02596 F775_02826 F775_02883 F775_02915 F775_02977 F775_03122 F775_03330 F775_03457 F775_03559 F775_03623 F775_03685 F775_03703 F775_03747 F775_03765 F775_03876 F775_03967 F775_04049 F775_04130
F775_04303 F775_04305 F775_04682 F775_04783 F775_04911 F775_05000 F775_05033 F775_05042 F775_05467 F775_05480 F775_05500 F775_05541 F775_05542 F775_05641 F775_05693 F775_05830 F775_05876 F775_05915 F775_06212 F775_06307 F775_06308 F775_06422 F775_06508 F775_06565 F775_06576
F775_06594 F775_07080 F775_07124 F775_07185 F775_07186 F775_07214 F775_07410 F775_07469 F775_07502 F775_07524 F775_07607 F775_07659 F775_07783 F775_07970 F775_08027 F775_08121 F775_08174 F775_08346 F775_08555 F775_08622 F775_08926 F775_09001 F775_09063 F775_09132 F775_09149
F775_09179 F775_09273 F775_09330 F775_09430 F775_09508 F775_09671 F775_09747 F775_09965 F775_10033 F775_10108 F775_10157 F775_10174 F775_10295 F775_10376 F775_10420 F775_10551 F775_10804 F775_10915 F775_10939 F775_11050 F775_11068 F775_11126 F775_11134 F775_11295 F775_11345
F775_11398 F775_11428 F775_11690 F775_11738 F775_12022 F775_12076 F775_12097 F775_12693 F775_12793 F775_12862 F775_13087 F775_13247 F775_13279 F775_13310 F775_13394 F775_13605 F775_13624 F775_13641 F775_13898 F775_14015 F775_14109 F775_14120 F775_14324 F775_14349 F775_14399
F775_14400 F775_14410 F775_14450 F775_14739 F775_14899 F775_15303 F775_15427 F775_15622 F775_15641 F775_15671 F775_15724 F775_15729 F775_16160 F775_16168 F775_16209 F775_16356 F775_16443 F775_16545 F775_16573 F775_16590 F775_16627 F775_16638 F775_16761 F775_16773 F775_16917
F775_16948 F775_17025 F775_17272 F775_17381 F775_17673 F775_17752 F775_17852 F775_18370 F775_18406 F775_18439 F775_18545 F775_18550 F775_18807 F775_18862 F775_18957 F775_19215 F775_19787 F775_19791 F775_20157 F775_20227 F775_20264 F775_20414 F775_20611 F775_20708 F775_20733
F775_20766 F775_20846 F775_20891 F775_21292 F775_21516 F775_21678 F775_21688 F775_21772 F775_21863 F775_21910 F775_21918 F775_21923 F775_21962 F775_22000 F775_22083 F775_22333 F775_22484 F775_22970 F775_23130 F775_23145 F775_23251 F775_23308 F775_23400 F775_23600 F775_23611
F775_23688 F775_23805 F775_23870 F775_23936 F775_24123 F775_24261 F775_24412 F775_24415 F775_24867 F775_24939 F775_24974 F775_24991 F775_25039 F775_25069 F775_25223 F775_25322 F775_25332 F775_25335 F775_25497 F775_25637 F775_25650 F775_25656 F775_25732 F775_25777 F775_25859
F775_25863 F775_25907 F775_25923 F775_26122 F775_26163 F775_26218 F775_26300 F775_26477 F775_26518 F775_26539 F775_26715 F775_27060 F775_27141 F775_27148 F775_27297 F775_27328 F775_27780 F775_27831 F775_28004 F775_28300 F775_28574 F775_28817 F775_28829 F775_29137 F775_29345
F775_29376 F775_29484 F775_29826 F775_30097 F775_30164 F775_30182 F775_30322 F775_30345 F775_30634 F775_30707 F775_30742 F775_30771 F775_30772 F775_31113 F775_31138 F775_31173 F775_31209 F775_31237 F775_31267 F775_31299 F775_31413 F775_31499 F775_31578 F775_31639 F775_31725
F775_31756 F775_31770 F775_32349 F775_32361 F775_32366 F775_32522 F775_32584 F775_32589 F775_32614 F775_32615 F775_32646 F775_32728 F775_32766 F775_32974 F775_33085 F775_33101 F775_33186 F775_33221 F775_33228 F775_33250 F775_42362 F775_42417 F775_43215 F775_43356 F775_43443
F775_43459 F775_43623 F775_43679 F775_43697 F775_43713 F775_43955 F775_44036 F775_52161 F775_52200 F775_52204 F775_52679
